DNA replication in Sphingomonas parva (ex Maeng et al. 2020)

Class: Genetic information processing. Proteins placed by automatic annotation (unreviewed entries).

Member: ribonucleoside-diphosphate reductase (EC 1.17.4.1). Genes: E2493_12280 (A0A4Y8ZR84), E2493_12310 (A0A4Y8ZRP7)
  a 2'-deoxyribonucleoside 5'-diphosphate + [thioredoxin]-disulfide + H2O = a ribonucleoside 5'-diphosphate + [thioredoxin]-dithiol [RHEA:23252]
